Citrate cycle (TCA cycle) - Lysinibacillus louembei
KEGG pathway llb00020
Organism: Lysinibacillus louembei (Prokaryotes > Bacteria > Bacilli > Lysinibacillus)
Projected from a reference pathway through KEGG orthologs, so not all of it need apply to this organism.
Class: Metabolism > Carbohydrate metabolism

Citrate cycle (TCA cycle, Krebs cycle) (module M00009, complete in this genome)
1) Acetyl-CoA + Oxaloacetate <=> Citrate. Citrate + CoA <=> Acetyl-CoA + H2O + Oxaloacetate (R00351, EC 2.3.3.5). Catalysed by 2-methylcitrate synthase: citZ (R6U77_12190).
2) Citrate <=> Isocitrate. Citrate <=> cis-Aconitate + H2O (R01325, EC 4.2.1.3). Catalysed by aconitate hydratase A / 2-methylisocitrate dehydratase: acnA (R6U77_14240). Then: Isocitrate <=> cis-Aconitate + H2O (R01900, EC 4.2.1.3). Catalysed by aconitate hydratase A / 2-methylisocitrate dehydratase: acnA. Alternatively: Citrate <=> Isocitrate (R01324, EC 4.2.1.3). Catalysed by aconitate hydratase A / 2-methylisocitrate dehydratase: acnA.
3) Isocitrate => 2-Oxoglutarate. Isocitrate + NADP+ <=> Oxalosuccinate + NADPH + H+ (R01899, EC 1.1.1.42). Catalysed by isocitrate dehydrogenase: icd (R6U77_12195). Then: Oxalosuccinate <=> 2-Oxoglutarate + CO2 (R00268, EC 1.1.1.42). Catalysed by isocitrate dehydrogenase: icd. Alternatively: Isocitrate + NADP+ <=> 2-Oxoglutarate + CO2 + NADPH + H+ (R00267, EC 1.1.1.42). Catalysed by isocitrate dehydrogenase: icd.
4) 2-Oxoglutarate + Enzyme N6-(lipoyl)lysine => [Dihydrolipoyllysine-residue succinyltransferase] S-succinyldihydrolipoyllysine. 2-Oxoglutarate + Thiamin diphosphate <=> 3-Carboxy-1-hydroxypropyl-ThPP + CO2 (R00621, EC 1.2.4.2). Catalysed by 2-oxoglutarate dehydrogenase E1 component: R6U77_15035. Then: 3-Carboxy-1-hydroxypropyl-ThPP + Enzyme N6-(lipoyl)lysine <=> [Dihydrolipoyllysine-residue succinyltransferase] S-succinyldihydrolipoyllysine + Thiamin diphosphate (R03316, EC 1.2.4.2). Catalysed by 2-oxoglutarate dehydrogenase E1 component: R6U77_15035. Alternatively: 2-Oxoglutarate + Enzyme N6-(lipoyl)lysine <=> [Dihydrolipoyllysine-residue succinyltransferase] S-succinyldihydrolipoyllysine + CO2 (R01700, EC 1.2.4.2). Catalysed by 2-oxoglutarate dehydrogenase E1 component: R6U77_15035.
5) [Dihydrolipoyllysine-residue succinyltransferase] S-succinyldihydrolipoyllysine <=> Succinyl-CoA + Enzyme N6-(dihydrolipoyl)lysine. Succinyl-CoA + Enzyme N6-(dihydrolipoyl)lysine <=> CoA + [Dihydrolipoyllysine-residue succinyltransferase] S-succinyldihydrolipoyllysine (R02570, EC 2.3.1.61). Catalysed by 2-oxoglutarate dehydrogenase E2 component (dihydrolipoamide succinyltransferase): odhB (R6U77_15030).
6) Enzyme N6-(dihydrolipoyl)lysine <=> Enzyme N6-(lipoyl)lysine. Enzyme N6-(dihydrolipoyl)lysine + NAD+ <=> Enzyme N6-(lipoyl)lysine + NADH + H+ (R07618, EC 1.8.1.4). Catalysed by dihydrolipoyl dehydrogenase: lpdA (R6U77_00220), lpdA (R6U77_13740), lpdA (R6U77_17410).
  Alternative to steps 4-5: 2-Oxoglutarate <=> Succinyl-CoA. 2 Reduced ferredoxin + Succinyl-CoA + CO2 + 2 H+ <=> 2 Oxidized ferredoxin + 2-Oxoglutarate + CoA (R01197, EC 1.2.7.11, 1.2.7.3). Catalysed by 2-oxoglutarate/2-oxoacid ferredoxin oxidoreductase subunit alpha: R6U77_18610; 2-oxoglutarate/2-oxoacid ferredoxin oxidoreductase subunit beta: R6U77_18605.
7) Succinyl-CoA <=> Succinate. ATP + Succinate + CoA <=> ADP + Orthophosphate + Succinyl-CoA (R00405, EC 6.2.1.5). Catalysed by succinyl-CoA synthetase alpha subunit: sucD (R6U77_19060); succinyl-CoA synthetase beta subunit: sucC (R6U77_19065). Alternatively: Succinyl-CoA + Acetate <=> Acetyl-CoA + Succinate (R10343, EC 2.8.3.18). Catalysed by succinyl-CoA:acetate CoA-transferase: R6U77_07590.
8) Succinate <=> Fumarate. Quinone + Succinate <=> Hydroquinone + Fumarate (R02164, EC 1.3.5.1). Catalysed by succinate dehydrogenase flavoprotein subunit: sdhA (R6U77_12640); succinate dehydrogenase iron-sulfur subunit: sdhB (R6U77_12645); succinate dehydrogenase cytochrome b subunit: R6U77_12635.
9) Fumarate <=> (S)-Malate. (S)-Malate <=> Fumarate + H2O (R01082, EC 4.2.1.2). Catalysed by fumarate hydratase, class I: R6U77_08875; fumarate hydratase, class II: fumC (R6U77_07360).
10) (S)-Malate => Oxaloacetate. (S)-Malate + NAD+ <=> Oxaloacetate + NADH + H+ (R00342, EC 1.1.1.37). Catalysed by malate dehydrogenase: mdh (R6U77_12200), mdh (R6U77_17000). Alternatively: (S)-Malate + Quinone <=> Oxaloacetate + Hydroquinone (R00361, EC 1.1.5.4). Catalysed by malate dehydrogenase (quinone): R6U77_05515.

Pyruvate oxidation, pyruvate => acetyl-CoA (module M00307, complete in this genome)
1) Pyruvate + Thiamin diphosphate => 2-(alpha-Hydroxyethyl)thiamine diphosphate. Pyruvate + Thiamin diphosphate <=> 2-(alpha-Hydroxyethyl)thiamine diphosphate + CO2 (R00014, EC 1.2.4.1). Catalysed by pyruvate dehydrogenase E1 component subunit alpha: pdhA (R6U77_00235); pyruvate dehydrogenase E1 component subunit beta: R6U77_00230.
2) 2-(alpha-Hydroxyethyl)thiamine diphosphate + Enzyme N6-(lipoyl)lysine <=> [Dihydrolipoyllysine-residue acetyltransferase] S-acetyldihydrolipoyllysine + Thiamin diphosphate (R03270, EC 1.2.4.1). Catalysed by pyruvate dehydrogenase E1 component subunit alpha: pdhA; pyruvate dehydrogenase E1 component subunit beta: R6U77_00230.
3) [Dihydrolipoyllysine-residue acetyltransferase] S-acetyldihydrolipoyllysine <=> Acetyl-CoA + Enzyme N6-(dihydrolipoyl)lysine. Acetyl-CoA + Enzyme N6-(dihydrolipoyl)lysine <=> CoA + [Dihydrolipoyllysine-residue acetyltransferase] S-acetyldihydrolipoyllysine (R02569, EC 2.3.1.12). Catalysed by pyruvate dehydrogenase E2 component (dihydrolipoyllysine-residue acetyltransferase): R6U77_00225.
  Alternative to steps 1-3: Pyruvate => Acetyl-CoA. Pyruvate + CoA + NAD+ <=> Acetyl-CoA + CO2 + NADH + H+ (R00209, EC 1.2.1.104). Catalysed by pyruvate dehydrogenase E1 component subunit alpha: pdhA; pyruvate dehydrogenase E1 component subunit beta: R6U77_00230; dihydrolipoyl dehydrogenase: lpdA; pyruvate dehydrogenase E2 component (dihydrolipoyllysine-residue acetyltransferase): R6U77_00225. Alternatively: 2 Reduced ferredoxin + Acetyl-CoA + CO2 + 2 H+ <=> 2 Oxidized ferredoxin + Pyruvate + CoA (R01196, EC 1.2.7.11). Catalysed by 2-oxoglutarate/2-oxoacid ferredoxin oxidoreductase subunit alpha: R6U77_18610; 2-oxoglutarate/2-oxoacid ferredoxin oxidoreductase subunit beta: R6U77_18605.
4) Enzyme N6-(dihydrolipoyl)lysine <=> Enzyme N6-(lipoyl)lysine. Reaction R07618 (lpdA), as in step 6 of module M00009.

Further reactions
  Oxaloacetate => Phosphoenolpyruvate. ATP + Oxaloacetate <=> ADP + Phosphoenolpyruvate + CO2 (R00341, EC 4.1.1.49). Catalysed by phosphoenolpyruvate carboxykinase (ATP): pckA (R6U77_11545).
  Pyruvate => Oxaloacetate. ATP + Pyruvate + HCO3- <=> ADP + Orthophosphate + Oxaloacetate (R00344, EC 6.4.1.1). Catalysed by pyruvate carboxylase: pyc (R6U77_19685).

Modules complete in this genome
  Citrate cycle, first carbon oxidation, oxaloacetate => 2-oxoglutarate (M00010)
  Citrate cycle, second carbon oxidation, 2-oxoglutarate => oxaloacetate (M00011)
  Gluconeogenesis, oxaloacetate => fructose-6P (M00003)
  Citrate cycle (TCA cycle, Krebs cycle) (M00009)
  Pyruvate oxidation, pyruvate => acetyl-CoA (M00307)
